MapMan bin: Protein biosynthesis > organelle machinery > plastidial ribosome > small ribosomal subunit proteome > component psRPS9
Species: Carpinus fangiana
Database: MapMan bin assignment (PLAZA 5.0)
Identifier: 17.7.2.2.9
Parent bin: Protein biosynthesis > organelle machinery > plastidial ribosome > small ribosomal subunit proteome

Genes assigned to this bin (1):
- Cfa014653
